# GnRH signaling pathway - Chlamydotis macqueenii (Macqueen's bustard)
KEGG pathway cmac04912
Organism: Chlamydotis macqueenii (Macqueen's bustard) (Eukaryotes > Animals > Birds > other Neoaves)
Genes are placed on KEGG's reference pathway by orthology. The organism may not use every step.
Class: Organismal Systems > Endocrine system

[Interactions and regulation (reference wiring, genes placed by orthology)]
GNRH1 activates GNRHR.
GNRHR activates GNAS and GNAQ/104483865 [GNA11].
GNAS activates ADCY5/ADCY7/ADCY9.
ADCY5/ADCY7/ADCY9 is linked to PRKACB via 3',5'-Cyclic AMP.
PRKACB activates ATF4 by phosphorylation.
GNAQ/104483865 [GNA11] activates PLCB4/PLCB2/PLCB1.
PLCB4/PLCB2/PLCB1 is linked to ITPR1/ITPR2/ITPR3 via D-myo-Inositol 1,4,5-trisphosphate.
PLCB4/PLCB2/PLCB1 is linked to PRKCA/PRKCD via Diacylglycerol.
ITPR1/ITPR2/ITPR3 is linked to CALM1 group (CALM1, CALML4, CALM2, 104477738 [CALM]) via Calcium cation.
CALM1 group activates CAMK2A/CAMK2D/CAMK2G.
PRKCA/PRKCD acts indirectly on MAP3K1 group (MAP3K1, MAP3K2, MAP3K3, MAP3K4, 104487253 [MAP3K3]), PLA2G4F group (PLA2G4F, PLA2G4A, 104479676 [PLA2G4], 104479677 [PLA2G4], 104479783 [PLA2G4], 104487005 [PLA2G4], 104487006 [PLA2G4], 104477947 [PLA2G4], 104477948 [PLA2G4]) and PLD1.
PRKCA/PRKCD activates RAF1 by phosphorylation.
MAP3K1 group activates MAP2K3/MAP2K6 by phosphorylation.
MAP2K3/MAP2K6 activates MAPK13 group (MAPK13, MAPK14, MAPK11, MAPK12) by phosphorylation.
RAF1 activates MAP2K1/MAP2K2 by phosphorylation.
MAP2K1/MAP2K2 activates MAPK1 by phosphorylation.
MAPK1 activates EGR1 by phosphorylation.
MMP2 activates HBEGF.
CDC42 acts indirectly on MAP3K1.
MAP3K1 activates MAP2K4 by phosphorylation.
MAP2K4 activates MAPK9/MAPK10/MAPK8 by phosphorylation.
MAPK9/MAPK10/MAPK8 activates JUN by phosphorylation.
GRB2 activates SOS2.
SOS2 activates HRAS/KRAS/NRAS.
HRAS/KRAS/NRAS activates RAF1.

[Genes]
GNRH1 (104480052): progonadoliberin-1 [K05252]
GNRHR (104481774): gonadotropin-releasing hormone receptor [K04280]
GNAS (104482285): guanine nucleotide-binding protein G(olf) subunit alpha [K04632]
ADCY5 (104476957): adenylate cyclase type 5 [K08045; EC 4.6.1.1]
ADCY7 (104479655): adenylate cyclase type 7 [K08047; EC 4.6.1.1]
ADCY9 (104477171): adenylate cyclase type 9 [K08049; EC 4.6.1.1]
PRKACB (104474549): cAMP-dependent protein kinase catalytic subunit beta [K04345; EC 2.7.11.11]
ATF4 (104478786): cyclic AMP-dependent transcription factor ATF-4 [K04374]
GNAQ (104486506): guanine nucleotide-binding protein G(q) subunit alpha [K04634]
104483865: guanine nucleotide-binding protein subunit alpha-11 [K04635]
PLCB4 (104480585): 1-phosphatidylinositol 4,5-bisphosphate phosphodiesterase beta-4 [K05858; EC 3.1.4.11]
PLCB2 (104485760): 1-phosphatidylinositol 4,5-bisphosphate phosphodiesterase beta-2 [K05858; EC 3.1.4.11]
PLCB1 (104485890): 1-phosphatidylinositol 4,5-bisphosphate phosphodiesterase beta-1 [K05858; EC 3.1.4.11]
ITPR1 (104487041): inositol 1,4,5-trisphosphate receptor type 1 [K04958]
ITPR2 (104481042): inositol 1,4,5-trisphosphate receptor type 2 [K04959]
ITPR3 (104481510): LOW QUALITY PROTEIN: inositol 1,4,5-trisphosphate receptor type 3-like [K04960]
CALM1 (104483888): LOW QUALITY PROTEIN: calmodulin-A-like [K02183]
CALML4 (104480571): calmodulin-like protein 4 [K02183]
CALM2 (104485976): calmodulin [K02183]
104477738: calmodulin, striated muscle [K02183]
CAMK2A (104479816): serine/threonine-protein kinase 33 [K04515; EC 2.7.11.17]
CAMK2D (104486388): calcium/calmodulin-dependent protein kinase type II subunit delta [K04515; EC 2.7.11.17]
CAMK2G (104482483): calcium/calmodulin-dependent protein kinase type II subunit gamma-like [K04515; EC 2.7.11.17]
PRKCA (104477497): protein kinase C alpha type [K02677; EC 2.7.11.13]
PRKCD (104485786): LOW QUALITY PROTEIN: protein kinase C delta type-like [K06068; EC 2.7.11.13]
CACNA1C (104487032): voltage-dependent L-type calcium channel subunit alpha-1C [K04850]
CACNA1D (104482547): LOW QUALITY PROTEIN: voltage-dependent L-type calcium channel subunit alpha-1D [K04851]
CACNA1S (104478656): voltage-dependent L-type calcium channel subunit alpha-1S [K04857]
MAP3K1 (104486221): mitogen-activated protein kinase kinase kinase 1 [K04416; EC 2.7.11.25]
MAP3K2 (104479327): mitogen-activated protein kinase kinase kinase 2 [K04420; EC 2.7.11.25]
MAP3K3 (104485993): mitogen-activated protein kinase kinase kinase 3 isoform X1 [K04421; EC 2.7.11.25]
104487253: mitogen-activated protein kinase kinase kinase 3-like [K04421; EC 2.7.11.25]
MAP3K4 (104479593): mitogen-activated protein kinase kinase kinase 4 [K04428; EC 2.7.11.25]
MAP2K3 (104482374): dual specificity mitogen-activated protein kinase kinase 3 [K04432; EC 2.7.12.2]
MAP2K6 (104476633): dual specificity mitogen-activated protein kinase kinase 6 [K04433; EC 2.7.12.2]
MAPK13 (104484690): mitogen-activated protein kinase 13 isoform X1 [K04441; EC 2.7.11.24]
MAPK14 (104484691): mitogen-activated protein kinase 14 [K04441; EC 2.7.11.24]
MAPK11 (104476042): mitogen-activated protein kinase 11 [K04441; EC 2.7.11.24]
MAPK12 (104481863): mitogen-activated protein kinase 12 [K04441; EC 2.7.11.24]
PLA2G4F (104478126): cytosolic phospholipase A2 zeta [K16342; EC 3.1.1.4]
104479676: cytosolic phospholipase A2 epsilon-like [K16342; EC 3.1.1.4]
104479677: cytosolic phospholipase A2 epsilon-like [K16342; EC 3.1.1.4]
104479783: cytosolic phospholipase A2 beta-like [K16342; EC 3.1.1.4]
PLA2G4A (104486295): cytosolic phospholipase A2 [K16342; EC 3.1.1.4]
104487005: cytosolic phospholipase A2 epsilon-like [K16342; EC 3.1.1.4]
104487006: cytosolic phospholipase A2 epsilon-like [K16342; EC 3.1.1.4]
104477947: cytosolic phospholipase A2 epsilon-like [K16342; EC 3.1.1.4]
104477948: cytosolic phospholipase A2 epsilon-like [K16342; EC 3.1.1.4]
PLD1 (104484495): phospholipase D1 isoform X1 [K01115; EC 3.1.4.4]
CDC42 (104476901): cell division control protein 42 homolog isoform X1 [K04393]
MAP2K4 (104478299): LOW QUALITY PROTEIN: dual specificity mitogen-activated protein kinase kinase 4-like [K04430; EC 2.7.12.2]
MAPK9 (104483661): mitogen-activated protein kinase 9 isoform X1 [K04440; EC 2.7.11.24]
MAPK10 (104476736): mitogen-activated protein kinase 10 [K04440; EC 2.7.11.24]
MAPK8 (104482156): mitogen-activated protein kinase 8 isoform X1 [K04440; EC 2.7.11.24]
JUN (104478878): LOW QUALITY PROTEIN: transcription factor jun-D [K04448]
CGA (104475034): glycoprotein hormones alpha chain [K08522]
FSHB (104485131): follitropin subunit beta [K05250]
MMP2 (104473655): 72 kDa type IV collagenase [K01398; EC 3.4.24.24]
HBEGF (104477612): proheparin-binding EGF-like growth factor [K08523]
GRB2 (104478493): growth factor receptor-bound protein 2 [K04364]
SOS2 (104481790): son of sevenless homolog 2 [K03099]
HRAS (104487373): GTPase HRas [K02833]
KRAS (104475393): GTPase KRas isoform X1 [K07827]
NRAS (104480086): GTPase NRas [K07828]
RAF1 (104477214): RAF proto-oncogene serine/threonine-protein kinase isoform X1 [K04366; EC 2.7.11.1]
MAP2K1 (104484433): dual specificity mitogen-activated protein kinase kinase 1 [K04368; EC 2.7.12.2]
MAP2K2 (104480033): dual specificity mitogen-activated protein kinase kinase 2 [K04369; EC 2.7.12.2]
MAPK1 (104486553): mitogen-activated protein kinase 1 [K04371; EC 2.7.11.24]
EGR1 (104486646): early growth response protein 1 [K09203]
